Isopentenyl diphosphate biosynthesis via DXP pathway in Ideonella livida

Class: Isoprenoid biosynthesis. Proteins placed by automatic annotation (unreviewed entries).

Sub-pathway: isopentenyl diphosphate from 1-deoxy-D-xylulose 5-phosphate
Step 1 of 6: 1-deoxy-D-xylulose-5-phosphate reductoisomerase (EC 1.1.1.267). Genes: dxr (G3A44_05670, A0A7C9TJL2)
  2-C-methyl-D-erythritol 4-phosphate + NADP(+) = 1-deoxy-D-xylulose 5-phosphate + NADPH + H(+) [RHEA:13717]
Step 2 of 6: 2-C-methyl-D-erythritol 4-phosphate cytidylyltransferase (EC 2.7.7.60). Genes: ispD (G3A44_04915, A0A7C9THN6)
  2-C-methyl-D-erythritol 4-phosphate + CTP + H(+) = 4-CDP-2-C-methyl-D-erythritol + diphosphate [RHEA:13429]
Step 3 of 6: 4-(cytidine 5'-diphospho)-2-C-methyl-D-erythritol kinase (EC 2.7.1.148). Genes: ispE (G3A44_13810, A0A7C9TJT7)
  4-CDP-2-C-methyl-D-erythritol + ATP = 4-CDP-2-C-methyl-D-erythritol 2-phosphate + ADP + H(+) [RHEA:18437]
Step 4 of 6: 2-C-methyl-D-erythritol 2,4-cyclodiphosphate synthase (EC 4.6.1.12). Genes: ispF (G3A44_04920, A0A7C9THD9)
  4-CDP-2-C-methyl-D-erythritol 2-phosphate = 2-C-methyl-D-erythritol 2,4-cyclic diphosphate + CMP [RHEA:23864]
Step 5 of 6: (E)-4-hydroxy-3-methylbut-2-enyl-diphosphate synthase (flavodoxin) (EC 1.17.7.3). Genes: ispG (G3A44_05775, A0A7C9TL36)
  (2E)-4-hydroxy-3-methylbut-2-enyl diphosphate + oxidized [flavodoxin] + H2O + 2 H(+) = 2-C-methyl-D-erythritol 2,4-cyclic diphosphate + reduced [flavodoxin] [RHEA:43604]
Step 6 of 6: 4-hydroxy-3-methylbut-2-enyl diphosphate reductase (EC 1.17.7.4). Genes: ispH (G3A44_09985, A0A7C9PGS9)
  dimethylallyl diphosphate + 2 oxidized [2Fe-2S]-[ferredoxin] + H2O = (2E)-4-hydroxy-3-methylbut-2-enyl diphosphate + 2 reduced [2Fe-2S]-[ferredoxin] + 2 H(+) [RHEA:24825]
  isopentenyl diphosphate + 2 oxidized [2Fe-2S]-[ferredoxin] + H2O = (2E)-4-hydroxy-3-methylbut-2-enyl diphosphate + 2 reduced [2Fe-2S]-[ferredoxin] + 2 H(+) [RHEA:24488]
